Cobalamine/B12 biosynthesis in Actinobacillus suis ATCC 33415

Genome GCF_000739435.1 (Gammaproteobacteria); 1 of 24 orthologous groups present.

- CysG, Uroporphyrinogen-III C-methyltransferase (COG0007; EC 2.1.1.107): ASU1_RS07820 (WP_014992215.1, 486 aa)
Not found in this genome: CobF (COG2243), CobJ (COG1010), CobM (COG2875), CobK (COG2099), CobL (COG2241), CobL (COG2242), CobH (COG2082), CobB (COG1797), CobN (COG1429), CobT2 (COG4547), BtuR (COG2109), PduO (COG2096), CobQ (COG1492), CbiB (COG1270), CobY (COG2266), CobU (COG2087), CobS (COG0368), CbiK (COG4822), SirB (COG2138), CbiG (COG2073), CbiD (COG1903), CobT (COG2038), CbiZ (COG1865)
